L-valine biosynthesis in Streptomyces uncialis

Class: Amino-acid biosynthesis. Proteins placed by automatic annotation (unreviewed entries).

Sub-pathway: L-valine from pyruvate
Step 1 of 4: acetolactate synthase (EC 2.2.1.6). Genes: AB852_28855 (A0A1Q4V101), AB852_28860 (A0A1Q4V1N6)
  2 pyruvate + H(+) = (2S)-2-acetolactate + CO2 [RHEA:25249]
Step 2 of 4: ketol-acid reductoisomerase (NADP(+)) (EC 1.1.1.86); ketol-acid reductoisomerase [NAD(P)(+)] (EC 1.1.1.383). Genes: ilvC (AB852_28865, A0A1Q4V154)
  (2R)-2,3-dihydroxy-3-methylbutanoate + NADP(+) = (2S)-2-acetolactate + NADPH + H(+) [RHEA:22068]
  (2R,3R)-2,3-dihydroxy-3-methylpentanoate + NADP(+) = (S)-2-ethyl-2-hydroxy-3-oxobutanoate + NADPH + H(+) [RHEA:13493]
Step 3 of 4: dihydroxy-acid dehydratase (EC 4.2.1.9). Genes: ilvD (AB852_34725, A0A1Q4UXS6)
  (2R)-2,3-dihydroxy-3-methylbutanoate = 3-methyl-2-oxobutanoate + H2O [RHEA:24809]
  (2R,3R)-2,3-dihydroxy-3-methylpentanoate = (S)-3-methyl-2-oxopentanoate + H2O [RHEA:27694]
Step 4 of 4: branched-chain-amino-acid transaminase (EC 2.6.1.42). Genes: AB852_28930 (A0A1Q4V180)
  L-valine + 2-oxoglutarate = 3-methyl-2-oxobutanoate + L-glutamate [RHEA:24813]
  L-leucine + 2-oxoglutarate = 4-methyl-2-oxopentanoate + L-glutamate [RHEA:18321]
  L-isoleucine + 2-oxoglutarate = (S)-3-methyl-2-oxopentanoate + L-glutamate [RHEA:24801]

Not placed at a step:
Other members. Genes: AB852_36270 (A0A1Q4UXK6)
